Glyoxylate and dicarboxylate metabolism in Oryzias latipes
Subsystem of Path2Models BMID000000140257, a genome-scale metabolic model of Oryzias latipes. It holds 25 reactions and 33 genes.
The model assigns no subsystems; reactions are grouped by the KEGG pathway of their KEGG reaction, so a group may be only a fragment of its pathway. Arrows are two-way because the pipeline did not curate directions.

reaction | equation | compartment | EC | gene rule | PMID
MNXR30609_i: isocitrate hydro-lyase (cis-aconitate-forming) | H2O + cis-aconitate(3-) ⇌ isocitrate(3-) | intracellular | 4.2.1.3 | aco2 or aco1 | -
MNXR443_i: citrate hydro-lyase (cis-aconitate-forming) | H2O + cis-aconitate(3-) ⇌ citrate | intracellular | 4.2.1.3, 4.2.1.4 | aco2 or aco1 | -
MNXR1298_i: acetyl-CoA:oxaloacetate C-acetyltransferase (thioester-hydrolysing) | H2O + acetyl-CoA(4-) + oxaloacetate ⇌ H(+) + CoA + citrate | intracellular | 2.3.3.1, 2.3.3.3, 4.1.3.7 | cs or aclyb | -
MNXR341_i: Acetyl-CoA:acetyl-CoA C-acetyltransferase | CoA + acetoacetyl-CoA(4-) ⇌ 2 acetyl-CoA(4-) | intracellular | 2.3.1.16, 2.3.1.9 | acat1 or acat2 | -
MNXR32767_i: L-Glutamate:ammonia ligase (ADP-forming) | H(+) + L-glutamine zwitterion + ADP + phosphate ⇌ NH4(+) + ATP + L-glutamate | intracellular | 6.3.1.2 | glula or glsa | -
MNXR33777_i: Glycine:2-oxoglutarate aminotransferase | 2-oxoglutarate + glycine ⇌ glyoxylate + L-glutamate | intracellular | 2.6.1.4, 2.6.1.44 | agxtb or agxta or LOC101166138 | -
MNXR5465_i: L-Serine:glyoxylate aminotransferase | L-serine + glyoxylate ⇌ glycine + 3-hydroxypyruvate | intracellular | 2.6.1.45 | agxtb or agxta | -
MNXR2619_i: 5,10-Methylenetetrahydrofolate:glycine hydroxymethyltransferase | (6R)-5,10-methylenetetrahydrofolate + H2O + glycine ⇌ L-serine + (6S)-5,6,7,8-tetrahydrofolate | intracellular | 2.1.2.1 | shmt2 or shmt1 or amt | -
MNXR2758_i: glycine synthase | glycine + (6S)-5,6,7,8-tetrahydrofolate + NAD(+) ⇌ NADH(2-) + CO(2) + NH4(+) + (6R)-5,10-methylenetetrahydrofolate | intracellular | 1.4.4.2, 1.8.1.4, 2.1.2.10 | gcsha or gcshb | -
MNXR3464_i: (S)-malate:NAD+ oxidoreductase | H(+) + NADH(2-) + oxaloacetate ⇌ NAD(+) + (S)-malate | intracellular | 1.1.1.299, 1.1.1.37, 1.1.1.38 | mdh1ab or mdh1 or mdh2 | -
MNXR2769_i: D-Glycerate:NAD+ 2-oxidoreductase | H(+) + NADH(2-) + 3-hydroxypyruvate ⇌ D-glycerate + NAD(+) | intracellular | 1.1.1.26, 1.1.1.29, 1.1.1.79, 1.1.1.81 | grhprb | -
MNXR2756_i: ATP:(R)-glycerate 3-phosphotransferase | H(+) + 3-phospho-D-glycerate + ADP ⇌ D-glycerate + ATP | intracellular | 2.7.1.31 | glyctk | -
MNXR3016_i: D-Glycerate:NADP+ 2-oxidoreductase | H(+) + 3-hydroxypyruvate + NADPH ⇌ D-glycerate + NADP(+) | intracellular | 1.1.1.79, 1.1.1.81, 1.1.1.92 | grhprb | -
MNXR2760_i: glycolate:NADP+ oxidoreductase | H(+) + NADPH + glyoxylate ⇌ glycolate + NADP(+) | intracellular | 1.1.1.26, 1.1.1.79 | grhprb or hao1 or hao2 | -
MNXR2764_i: Glycolate:oxygen 2-oxidoreductase | hydrogen peroxide + glyoxylate ⇌ glycolate + dioxygen | intracellular | 1.1.3.-, 1.1.3.15 | hao1 or hao2 or grhprb | -
MNXR4193_i: 2-Phosphoglycolate phosphohydrolase | H2O + 2-phosphonatoglycolate(3-) ⇌ glycolate + phosphate | intracellular | 3.1.3.18 | pgp | -
MNXR2759_i: Glycolate:NAD+ oxidoreductase | H(+) + NADH(2-) + glyoxylate ⇌ glycolate + NAD(+) | intracellular | 1.1.1.26, 1.1.1.29, 1.1.1.79 | hao1 or grhprb or hao2 | -
MNXR1045_i: hydrogen-peroxide:hydrogen-peroxide oxidoreductase | 2 H2O + dioxygen ⇌ 2 hydrogen peroxide | intracellular | 1.11.1.21, 1.11.1.6 | cat | -
MNXR3014_i: hydroxypyruvate aldose-ketose-isomerase | 3-hydroxypyruvate ⇌ 2-hydroxy-3-oxopropanoate | intracellular | 5.3.1.22 | hyi | -
MNXR3604_i: (R)-Methylmalonyl-CoA CoA-carbonylmutase | succinyl-CoA(5-) ⇌ (R)-methylmalonyl-CoA(5-) | intracellular | 5.4.99.2 | mmut | -
MNXR3601_i: Methylmalonyl-CoA epimerase | (R)-methylmalonyl-CoA(5-) ⇌ (S)-methylmalonyl-CoA(5-) | intracellular | 5.1.99.1 | mcee | -
MNXR4384_i: Propanoyl-CoA:carbon-dioxide ligase (ADP-forming) | H(+) + (S)-methylmalonyl-CoA(5-) + ADP + phosphate ⇌ ATP + bicarbonate + propionyl-CoA(4-) | intracellular | 6.4.1.3 | pccb or pcca | -
MNXR6633_i: N-Formyl-L-aspartate amidohydrolase | H2O + N-formyl-L-aspartate(2-) ⇌ formate + L-aspartate(1-) | intracellular | 3.5.1.15, 3.5.1.8 | 101162099 or aspa | -
MNXR2258_i: N-Formyl-L-kynurenine amidohydrolase | H(+) + L-kynurenine zwitterion + formate ⇌ N-formyl-L-kynurenine zwitterion + H2O | intracellular | 3.5.1.9 | LOC101157840 | -
MNXR61288_i: (2S)-ethylmalonyl-CoA epimerase | (2S)-ethylmalonyl-CoA ⇌ (S)-ethylmalonyl-CoA | intracellular | 5.1.99.1 | mcee | -